One subsystem of EMBL GEMs Leptolinea tardivitalis YMTK 2, a genome-scale metabolic model of Leptolinea tardivitalis YMTK 2: 5 reactions and 1 gene.
The model file names no subsystems; reactions are grouped by the subsystem or pathway that their identifiers have in BiGG, VMH, KEGG or MetaCyc, so a group may be only a fragment of its pathway.

1. Fatty acid  CoA ligase  hexadecanoate, EC 6.2.1.3
   ATP + Coenzyme A + Hexadecanoate (n-C16:0) -> AMP + Palmitoyl-CoA (n-C16:0CoA) + Diphosphate  (cytosol)
   Genes: WP_062423065.1

2. Fatty acid  CoA ligase  hexadecenoate
   ATP + Coenzyme A + Hexadecenoate (n-C16:1) -> AMP + Hexadecenoyl-CoA (n-C16:1CoA) + Diphosphate  (cytosol)
   Genes: WP_062423065.1

3. Fatty acid  CoA ligase  octadecanoate, EC 6.2.1.3
   ATP + Coenzyme A + Octadecanoate (n-C18:0) -> AMP + Diphosphate + Stearoyl-CoA (n-C18:0CoA)  (cytosol)
   Genes: WP_062423065.1

4. Fatty acid  CoA ligase  octadecenoate
   ATP + Coenzyme A + Octadecenoate (n-C18:1) -> AMP + Octadecenoyl-CoA (n-C18:1CoA) + Diphosphate  (cytosol)
   Genes: WP_062423065.1

5. Fatty-acid--CoA ligase (octanoate), EC 6.2.1.3
   ATP + Coenzyme A + Octanoate (n-C8:0) -> AMP + Octanoyl-CoA (n-C8:0CoA) + Diphosphate  (cytosol)
   Genes: WP_062423065.1

Subsystem: Fatty acid activation